# Nucleotide metabolism > purines > GMP biosynthesis > AMP deaminase activities

Organism: Chenopodium quinoa
Source: MapMan bin assignment (MapMan store resource 546)

Nucleotide metabolism > purines > GMP biosynthesis > AMP deaminase activities > membrane-associated AMP deaminase (FAC1) (4):
- aur62030813-ra
- aur62026277-ra
- aur62030481-ra
- aur62026465-ra

Nucleotide metabolism > purines > GMP biosynthesis > AMP deaminase activities > N6-methylated-AMP deaminase (MAPDA/ADAL) (2):
- aur62012674-ra
- aur62021982-ra

Identifier: 6.1.2.1
Parent bin: Nucleotide metabolism > purines > GMP biosynthesis
Child terms with annotated genes: Nucleotide metabolism > purines > GMP biosynthesis > AMP deaminase activities > membrane-associated AMP deaminase (FAC1) (4); Nucleotide metabolism > purines > GMP biosynthesis > AMP deaminase activities > N6-methylated-AMP deaminase (MAPDA/ADAL) (2)
